Sphingolipid metabolism - Gloeobacter morelensis
KEGG pathway gml00600
Organism: Gloeobacter morelensis (Prokaryotes > Bacteria > Cyanobacteriota > Gloeobacter)
Derived from the reference map by orthology, which does not show that the pathway is active here.
Class: Metabolism > Lipid metabolism

Reactions:
  Sulfatide => Galactosylceramide. Sulfatide + H2O <=> Galactosylceramide + Sulfate (R04856, EC 3.1.6.1). Catalysed by arylsulfatase: ISF26_02705.
  Glucosylceramide => N-Acylsphingosine. Glucosylceramide + H2O <=> D-Glucose + N-Acylsphingosine (R01498, EC 3.2.1.45). Catalysed by non-lysosomal glucosylceramidase: ISF26_18720.
  D-Glucosylsphingosine => Sphingosine. D-Glucosylsphingosine + H2O <=> D-Glucose + Sphingosine (R13178, EC 3.2.1.45). Catalysed by non-lysosomal glucosylceramidase: ISF26_18720.
